XMP biosynthesis via de novo pathway in Jiangella ureilytica

Class: Purine metabolism. Proteins placed by automatic annotation (unreviewed entries).

Sub-pathway: XMP from IMP
Step 1 of 1: IMP dehydrogenase (EC 1.1.1.205). Genes: guaB (E1212_19005, A0A4R4RIK9)
  IMP + NAD(+) + H2O = XMP + NADH + H(+) [RHEA:11708]
